# Lipoic acid metabolism - Paraburkholderia kururiensis
KEGG pathway phun00785
Organism: Paraburkholderia kururiensis (Prokaryotes > Bacteria > Betaproteobacteria > Paraburkholderia)
Genes are placed on KEGG's reference pathway by orthology. The organism may not use every step.
Only part of this genome's gene assignments is listed here.
Class: Metabolism > Metabolism of cofactors and vitamins

Lipoic acid biosynthesis, plants and bacteria, octanoyl-ACP => dihydrolipoyl-E2/H (module M00881, complete in this genome):
1) Octanoyl-[acp] => [Lipoyl-carrier protein E2]-N6-octanoyl-L-lysine. Octanoyl-[acp] + Lipoyl-carrier protein E2 <=> [Lipoyl-carrier protein E2]-N6-octanoyl-L-lysine + Acyl-carrier protein (R12427, EC 2.3.1.181). Catalysed by lipoyl(octanoyl) transferase: lipB (U0042_20640).
2) [Lipoyl-carrier protein E2]-N6-octanoyl-L-lysine => Enzyme N6-(dihydrolipoyl)lysine. [Lipoyl-carrier protein E2]-N6-octanoyl-L-lysine + [Fe-S] cluster scaffold protein carrying a [4Fe-4S]2+ cluster + 2 S-Adenosyl-L-methionine + 2 Reduced [2Fe-2S] ferredoxin + 8 H+ <=> Enzyme N6-(dihydrolipoyl)lysine + [Fe-S] cluster scaffold protein + 2 Hydrogen sulfide + 4 Fe2+ + 2 L-Methionine + 2 5'-Deoxyadenosine + 2 Oxidized [2Fe-2S] ferredoxin (R12423, EC 2.8.1.8). Catalysed by lipoyl synthase: lipA (U0042_20645).
3) From the substrate of step 1: Octanoyl-[acp] => [Glycine cleavage system H]-N6-octanoyl-L-lysine. Octanoyl-[acp] + Glycine cleavage system H <=> [Glycine cleavage system H]-N6-octanoyl-L-lysine + Acyl-carrier protein (R12428, EC 2.3.1.181). Catalysed by lipoyl(octanoyl) transferase: lipB.
4) [Glycine cleavage system H]-N6-octanoyl-L-lysine => Dihydrolipoylprotein. [Glycine cleavage system H]-N6-octanoyl-L-lysine + [Fe-S] cluster scaffold protein carrying a [4Fe-4S]2+ cluster + 2 S-Adenosyl-L-methionine + 2 Reduced [2Fe-2S] ferredoxin + 8 H+ <=> Dihydrolipoylprotein + [Fe-S] cluster scaffold protein + 2 Hydrogen sulfide + 4 Fe2+ + 2 L-Methionine + 2 5'-Deoxyadenosine + 2 Oxidized [2Fe-2S] ferredoxin (R12424, EC 2.8.1.8). Catalysed by lipoyl synthase: lipA.

Glycine cleavage system (module M00621, complete in this genome):
1) Glycine + Lipoylprotein <=> [Protein]-S8-aminomethyldihydrolipoyllysine + CO2 (R03425, EC 1.4.4.2). Catalysed by glycine cleavage system P protein (glycine dehydrogenase): gcvP (U0042_19060).
2) [Protein]-S8-aminomethyldihydrolipoyllysine + Tetrahydrofolate <=> Dihydrolipoylprotein + 5,10-Methylenetetrahydrofolate + Ammonia (R04125, EC 2.1.2.10). Catalysed by glycine cleavage system T protein (aminomethyltransferase): gcvT (U0042_19050).
3) Dihydrolipoylprotein <=> Lipoylprotein. Dihydrolipoylprotein + NAD+ <=> Lipoylprotein + NADH + H+ (R03815, EC 1.8.1.4). Catalysed by dihydrolipoyl dehydrogenase: lpdA (U0042_12180), lpdA (U0042_26095).
4) From the substrate of step 2: Glycine + Tetrahydrofolate => Ammonia + 5,10-Methylenetetrahydrofolate. Glycine + Tetrahydrofolate + NAD+ <=> 5,10-Methylenetetrahydrofolate + Ammonia + CO2 + NADH + H+ (R01221, EC 1.4.1.27). Catalysed by glycine cleavage system P protein (glycine dehydrogenase): gcvP; dihydrolipoyl dehydrogenase: lpdA; glycine cleavage system T protein (aminomethyltransferase): gcvT; glycine cleavage system H protein: gcvH (U0042_19055).

Further reactions:
* Pyruvate + Thiamin diphosphate => 2-(alpha-Hydroxyethyl)thiamine diphosphate. Pyruvate + Thiamin diphosphate <=> 2-(alpha-Hydroxyethyl)thiamine diphosphate + CO2 (R00014, EC 1.2.4.1). Catalysed by pyruvate dehydrogenase E1 component: aceE (U0042_26085).
* 2-(alpha-Hydroxyethyl)thiamine diphosphate + Enzyme N6-(lipoyl)lysine <=> [Dihydrolipoyllysine-residue acetyltransferase] S-acetyldihydrolipoyllysine + Thiamin diphosphate (R03270, EC 1.2.4.1). Catalysed by pyruvate dehydrogenase E1 component: aceE.
* Enzyme N6-(dihydrolipoyl)lysine <=> Enzyme N6-(lipoyl)lysine. Enzyme N6-(dihydrolipoyl)lysine + NAD+ <=> Enzyme N6-(lipoyl)lysine + NADH + H+ (R07618, EC 1.8.1.4). Catalysed by dihydrolipoyl dehydrogenase: lpdA.
* [Dihydrolipoyllysine-residue succinyltransferase] S-glutaryldihydrolipoyllysine => Enzyme N6-(dihydrolipoyl)lysine + Glutaryl-CoA. Glutaryl-CoA + Enzyme N6-(dihydrolipoyl)lysine <=> CoA + [Dihydrolipoyllysine-residue succinyltransferase] S-glutaryldihydrolipoyllysine (R02571, EC 2.3.1.61). Catalysed by 2-oxoglutarate dehydrogenase E2 component (dihydrolipoamide succinyltransferase): odhB (U0042_12185).
* [Dihydrolipoyllysine-residue succinyltransferase] S-succinyldihydrolipoyllysine => Succinyl-CoA + Enzyme N6-(dihydrolipoyl)lysine. Succinyl-CoA + Enzyme N6-(dihydrolipoyl)lysine <=> CoA + [Dihydrolipoyllysine-residue succinyltransferase] S-succinyldihydrolipoyllysine (R02570, EC 2.3.1.61). Catalysed by 2-oxoglutarate dehydrogenase E2 component (dihydrolipoamide succinyltransferase): odhB.

Modules complete in this genome:
* Glycine cleavage system (M00621)
* Lipoic acid biosynthesis, plants and bacteria, octanoyl-ACP => dihydrolipoyl-E2/H (M00881)
